Transport, periplasmatic in Bacteroides faecis ERR1203949
Subsystem of AGORA2 Bacteroides faecis ERR1203949, a genome-scale metabolic model of Bacteroides faecis ERR1203949, version 2.01. It holds 256 reactions.

1. (S)-propane-1,2-diol diffusion extracellular to periplasm
   (S)-propane-1,2-diol [extracellular space] <=> (S)-propane-1,2-diol [periplasm]

2. S-Propane-1,2-diol facilitated transport, periplasmatic
   (S)-propane-1,2-diol [periplasm] <=> (S)-propane-1,2-diol [cytosol]

3. meso-2,6-Diaminoheptanedioate diffusion extracellular to periplasm
   meso-2,6-Diaminoheptanedioate [extracellular space] <=> meso-2,6-Diaminoheptanedioate [periplasm]

4. meso-2,6-Diaminoheptanedioate transport via proton symport, reversible, periplasmatic
   meso-2,6-Diaminoheptanedioate [periplasm] + H+ [periplasm] <=> meso-2,6-Diaminoheptanedioate [cytosol] + H+ [cytosol]

5. 4-Aminobenzoate diffusion extracellular to periplasm
   4-Aminobenzoate [extracellular space] <=> 4-Aminobenzoate [periplasm]

6. 4-aminobenzoic acid transport via proton symport, periplasmatic
   4-Aminobenzoate [periplasm] + H+ [periplasm] => 4-Aminobenzoate [cytosol] + H+ [cytosol]

7. acetate diffusion extracellular to periplasm
   Acetate [extracellular space] <=> Acetate [periplasm]

8. acetate transporter, periplasmatic
   Acetate [periplasm] <=> Acetate [cytosol]

9. Adenine diffusion extracellular to periplasm
   Adenine [extracellular space] <=> Adenine [periplasm]

10. adenine transport in via proton symport, periplasmatic
   Adenine [periplasm] + H+ [periplasm] => Adenine [cytosol] + H+ [cytosol]

11. Adenosine diffusion extracellular to periplasm
   Adenosine [extracellular space] <=> Adenosine [periplasm]

12. Adenosine Transport Cnt3, periplasmatic
   Adenosine [periplasm] + H+ [periplasm] <=> Adenosine [cytosol] + H+ [cytosol]

13. Adenosylcobalamin diffusion extracellular to periplasm
   Adenosylcobalamin [extracellular space] <=> Adenosylcobalamin [periplasm]

14. Adenosylcobalamin transport via ABC system, periplasmatic
   Adenosylcobalamin [periplasm] + ATP [cytosol] + H2O [cytosol] => Adenosylcobalamin [cytosol] + ADP [cytosol] + H+ [cytosol] + phosphate [cytosol]

15. L-alanine diffusion extracellular to periplasm
   L-alanine [extracellular space] <=> L-alanine [periplasm]

16. L-Alanine Reversible Transport via Proton Symport, periplasmatic
   L-alanine [periplasm] + H+ [periplasm] <=> L-alanine [cytosol] + H+ [cytosol]

17. Arabinotriose diffusion extracellular to periplasm
   Arabinotriose [extracellular space] <=> Arabinotriose [periplasm]

18. L-arabinose diffusion extracellular to periplasm
   L-arabinose [extracellular space] <=> L-arabinose [periplasm]

19. L-arabinose transport via ABC system, periplasmatic, EC 3.6.3.17
   L-arabinose [periplasm] + ATP [cytosol] + H2O [cytosol] => ADP [cytosol] + L-arabinose [cytosol] + H+ [cytosol] + phosphate [cytosol]

20. L-arginine diffusion extracellular to periplasm
   L-arginine [extracellular space] <=> L-arginine [periplasm]

21. L arginine transport in via proton symport, periplasmatic
   L-arginine [periplasm] + H+ [periplasm] => L-arginine [cytosol] + H+ [cytosol]

22. Arsenobetaine diffusion extracellular to periplasm
   Arsenobetaine [extracellular space] <=> Arsenobetaine [periplasm]

23. arsenobetaine transport in via ABC system, periplasmatic
   Arsenobetaine [periplasm] + ATP [cytosol] + H2O [cytosol] => ADP [cytosol] + Arsenobetaine [cytosol] + H+ [cytosol] + phosphate [cytosol]

24. L-asparagine diffusion extracellular to periplasm
   L-asparagine [extracellular space] <=> L-asparagine [periplasm]

25. L-asparagine reversible transport via proton symport, periplasmatic
   L-asparagine [periplasm] + H+ [periplasm] <=> L-asparagine [cytosol] + H+ [cytosol]

26. L-aspartate diffusion extracellular to periplasm
   L-aspartate [extracellular space] <=> L-aspartate [periplasm]

27. L-aspartate reversible transport via proton symport, periplasmatic
   L-aspartate [periplasm] + H+ [periplasm] <=> L-aspartate [cytosol] + H+ [cytosol]

28. Biotin diffusion extracellular to periplasm
   Biotin [extracellular space] <=> Biotin [periplasm]

29. Biotin transport via ABC system, periplasmatic
   ATP [cytosol] + Biotin [periplasm] + H2O [cytosol] => ADP [cytosol] + Biotin [cytosol] + H+ [cytosol] + phosphate [cytosol]

30. Benzamide transport via proton symport, periplasm
   Benzamide [periplasm] + H+ [periplasm] <=> Benzamide [cytosol] + H+ [cytosol]

31. beta-glucuronidase reaction product export Benzoate, periplasmatic
   benzoate [cytosol] => benzoate [periplasm]

32. benzoate diffusion extracellular to periplasm
   benzoate [extracellular space] <=> benzoate [periplasm]

33. calcium(2+) diffusion extracellular to periplasm, EC 3.6.3.8
   calcium(2+) [extracellular space] <=> calcium(2+) [periplasm]

34. Calcium transport via proton antiport, irreversible, periplasmatic
   calcium(2+) [periplasm] + H+ [cytosol] => calcium(2+) [cytosol] + H+ [periplasm]

35. Cob(I)alamin diffusion extracellular to periplasm
   Cob(I)alamin [extracellular space] <=> Cob(I)alamin [periplasm]

36. Cob(1)alamin transport via ABC system, periplasmatic, EC 3.6.3.33
   ATP [cytosol] + Cob(I)alamin [periplasm] + H2O [cytosol] => ADP [cytosol] + Cob(I)alamin [cytosol] + H+ [cytosol] + phosphate [cytosol]

37. Cob(II)alamin diffusion extracellular to periplasm
   Cob(II)alamin [extracellular space] <=> Cob(II)alamin [periplasm]

38. Cob(II)alamin transport via ABC system, periplasmatic
   ATP [cytosol] + Cob(II)alamin [periplasm] + H2O [cytosol] => ADP [cytosol] + Cob(II)alamin [cytosol] + H+ [cytosol] + phosphate [cytosol]

39. cadmium transport out via ABC system, periplasmatic
   ATP [cytosol] + Cadmium [cytosol] + H2O [cytosol] => ADP [cytosol] + Cadmium [periplasm] + H+ [cytosol] + phosphate [cytosol]

40. cadmium transport out via antiport, reversible, periplasmatic
   Cadmium [cytosol] + H+ [periplasm] + potassium [periplasm] <=> Cadmium [periplasm] + H+ [cytosol] + potassium [cytosol]

41. Cadmium diffusion extracellular to periplasm
   Cadmium [extracellular space] <=> Cadmium [periplasm]

42. potassium transport via uniport reversible (facilitated diffusion), periplasmatic
   potassium [periplasm] <=> potassium [cytosol]

43. potassium proton antiporter irreversible, periplasmatic
   H+ [periplasm] + potassium [cytosol] => H+ [cytosol] + potassium [periplasm]

44. potassium diffusion extracellular to periplasm
   potassium [extracellular space] <=> potassium [periplasm]

45. ZN2t4, periplasmatic
   H+ [periplasm] + potassium [periplasm] + Zinc [cytosol] <=> H+ [cytosol] + potassium [cytosol] + Zinc [periplasm]

46. Zinc diffusion extracellular to periplasm
   Zinc [extracellular space] <=> Zinc [periplasm]

47. zinc transport via ABC system, periplasmatic, EC 3.6.3.5
   ATP [cytosol] + H2O [cytosol] + Zinc [periplasm] => ADP [cytosol] + H+ [cytosol] + phosphate [cytosol] + Zinc [cytosol]

48. cellobiose diffusion extracellular to periplasm
   cellobiose [extracellular space] <=> cellobiose [periplasm]

49. Cellobiose transport via ATP transporter, periplasmatic
   ATP [cytosol] + cellobiose [periplasm] + H2O [cytosol] => ADP [cytosol] + cellobiose [cytosol] + H+ [cytosol] + phosphate [cytosol]

50. Cholesterol uptake (extracellular), periplasmatic
   cholesterol [periplasm] => cholesterol [cytosol]

51. Citrate diffusion extracellular to periplasm
   Citrate [extracellular space] <=> Citrate [periplasm]

52. Active Transport, periplasmatic
   Citrate [periplasm] + H+ [periplasm] <=> Citrate [cytosol] + H+ [cytosol]

53. Chloride diffusion extracellular to periplasm
   Chloride [extracellular space] <=> Chloride [periplasm]

54. Major Facilitator(MFS) TCDB:2.A.1.14.6, periplasmatic
   Chloride [periplasm] <=> Chloride [cytosol]

55. carbon dioxide diffusion extracellular to periplasm
   CO2 [extracellular space] <=> CO2 [periplasm]

56. CO2 Transporter via Diffusion, periplasmatic
   CO2 [periplasm] <=> CO2 [cytosol]

57. Co2+ diffusion extracellular to periplasm
   Co2+ [extracellular space] <=> Co2+ [periplasm]

58. cobalt transport in/out via permease (no H+), periplasmatic
   Co2+ [cytosol] <=> Co2+ [periplasm]

59. chromate transport out via proton antiport, periplasmatic
   chromate [cytosol] + H+ [periplasm] <=> chromate [periplasm] + H+ [cytosol]

60. chromate diffusion extracellular to periplasm
   chromate [extracellular space] <=> chromate [periplasm]

61. crotonobetaine diffusion extracellular to periplasm
   crotonobetaine [extracellular space] <=> crotonobetaine [periplasm]

62. Crotono-betaine ABC transport, periplasmatic
   ATP [cytosol] + crotonobetaine [periplasm] + H2O [cytosol] => ADP [cytosol] + crotonobetaine [cytosol] + H+ [cytosol] + phosphate [cytosol]

63. Cu2+ diffusion extracellular to periplasm
   Cu2+ [extracellular space] <=> Cu2+ [periplasm]

64. Copper transport via ABC system, periplasmatic
   ATP [cytosol] + Cu2+ [periplasm] + H2O [cytosol] => ADP [cytosol] + Cu2+ [cytosol] + H+ [cytosol] + phosphate [cytosol]

65. Copper export via ATPase, periplasmatic
   ATP [cytosol] + Cu2+ [cytosol] + H2O [cytosol] => ADP [cytosol] + Cu2+ [periplasm] + H+ [cytosol] + phosphate [cytosol]

66. L-cysteine diffusion extracellular to periplasm
   L-cysteine [extracellular space] <=> L-cysteine [periplasm]

67. L-cysteine reversible transport via proton symport, periplasmatic
   L-cysteine [periplasm] + H+ [periplasm] <=> L-cysteine [cytosol] + H+ [cytosol]

68. Cytidine diffusion extracellular to periplasm
   Cytidine [extracellular space] <=> Cytidine [periplasm]

69. Cytidine Transport in via Proton Symport, Reversible, periplasmatic
   Cytidine [periplasm] + H+ [periplasm] <=> Cytidine [cytosol] + H+ [cytosol]

70. 2-deoxyadenosine diffusion extracellular to periplasm
   2-deoxyadenosine [extracellular space] <=> 2-deoxyadenosine [periplasm]

71. deoxyadenosine transport in via proton symport reversible, periplasmatic
   2-deoxyadenosine [periplasm] + H+ [periplasm] <=> 2-deoxyadenosine [cytosol] + H+ [cytosol]

72. Deoxycytidine diffusion extracellular to periplasm
   Deoxycytidine [extracellular space] <=> Deoxycytidine [periplasm]

73. deoxycytidine transport in via proton symport reversible, periplasmatic
   Deoxycytidine [periplasm] + H+ [periplasm] <=> Deoxycytidine [cytosol] + H+ [cytosol]

74. Deoxyguanosine diffusion extracellular to periplasm
   Deoxyguanosine [extracellular space] <=> Deoxyguanosine [periplasm]

75. deoxyguanosine transport in via proton symport, periplasmatic
   Deoxyguanosine [periplasm] + H+ [periplasm] => Deoxyguanosine [cytosol] + H+ [cytosol]

76. Deoxyinosine diffusion extracellular to periplasm
   Deoxyinosine [extracellular space] <=> Deoxyinosine [periplasm]

77. deoxyinosine transport in via proton symport, periplasmatic
   Deoxyinosine [periplasm] + H+ [periplasm] => Deoxyinosine [cytosol] + H+ [cytosol]

78. Deoxyuridine diffusion extracellular to periplasm
   Deoxyuridine [extracellular space] <=> Deoxyuridine [periplasm]

79. deoxyuridine transport in via proton symport, periplasmatic
   Deoxyuridine [periplasm] + H+ [periplasm] => Deoxyuridine [cytosol] + H+ [cytosol]

80. Fe2+ diffusion extracellular to periplasm
   Fe2+ [extracellular space] <=> Fe2+ [periplasm]

81. iron (II) transport via ABC system, periplasmatic
   ATP [cytosol] + Fe2+ [periplasm] + H2O [cytosol] => ADP [cytosol] + Fe2+ [cytosol] + H+ [cytosol] + phosphate [cytosol]

82. Fe3+ diffusion extracellular to periplasm
   Fe3+ [extracellular space] <=> Fe3+ [periplasm]

83. iron (III) transport via ABC system, periplasmatic, EC 3.6.3.30
   ATP [cytosol] + Fe3+ [periplasm] + H2O [cytosol] => ADP [cytosol] + Fe3+ [cytosol] + H+ [cytosol] + phosphate [cytosol]

84. Folate diffusion extracellular to periplasm
   Folate [extracellular space] <=> Folate [periplasm]

85. Folate transport via ECF transporter, periplasmatic
   ATP [cytosol] + Folate [periplasm] + H2O [cytosol] => ADP [cytosol] + Folate [cytosol] + H+ [cytosol] + phosphate [cytosol]

86. Formate diffusion extracellular to periplasm
   Formate [extracellular space] <=> Formate [periplasm]

87. formate transport via diffusion, periplasmatic
   Formate [periplasm] <=> Formate [cytosol]

88. Fumarate diffusion extracellular to periplasm
   Fumarate [extracellular space] <=> Fumarate [periplasm]

89. fumarate irreversible transport via symport, periplasmatic
   Fumarate [periplasm] + H+ [periplasm] => Fumarate [cytosol] + H+ [cytosol]

90. galactitol diffusion extracellular to periplasm
   galactitol [extracellular space] <=> galactitol [periplasm]

91. Galactitol transport via PEP:Pyr PTS, periplasmatic
   galactitol [periplasm] + Phosphoenolpyruvate [cytosol] => Galactitol 1-phosphate [cytosol] + Pyruvate [cytosol]

92. Transport of Pyruvate Reversible via Proton Symport, periplasmatic
   H+ [periplasm] + Pyruvate [periplasm] <=> H+ [cytosol] + Pyruvate [cytosol]

93. galacturonate transport in via proton symport, periplasmatic
   D-Galacturonate [cytosol] + H+ [cytosol] <=> D-Galacturonate [periplasm] + H+ [periplasm]

94. D-Galacturonate diffusion extracellular to periplasm
   D-Galacturonate [extracellular space] <=> D-Galacturonate [periplasm]

95. gamma-butyrobetaine diffusion extracellular to periplasm
   gamma-butyrobetaine [extracellular space] <=> gamma-butyrobetaine [periplasm]

96. gbbtn[c] ABC transport, periplasmatic
   ATP [cytosol] + gamma-butyrobetaine [periplasm] + H2O [cytosol] => ADP [cytosol] + gamma-butyrobetaine [cytosol] + H+ [cytosol] + phosphate [cytosol]

97. D-glucuronate diffusion extracellular to periplasm
   D-glucuronate [extracellular space] <=> D-glucuronate [periplasm]

98. glucuronate transport in via proton symport, periplasmatic
   D-glucuronate [periplasm] + H+ [periplasm] <=> D-glucuronate [cytosol] + H+ [cytosol]

99. D-glucose diffusion extracellular to periplasm
   D-glucose [extracellular space] <=> D-glucose [periplasm]

100. D-glucose transport via ABC system, periplasmatic, EC 3.6.3.17
   ATP [cytosol] + D-glucose [periplasm] + H2O [cytosol] => ADP [cytosol] + D-glucose [cytosol] + H+ [cytosol] + phosphate [cytosol]

101. L-glutamine diffusion extracellular to periplasm
   L-glutamine [extracellular space] <=> L-glutamine [periplasm]

102. L-glutamine reversible transport via proton symport, periplasmatic
   L-glutamine [periplasm] + H+ [periplasm] <=> L-glutamine [cytosol] + H+ [cytosol]

103. L-glutamate diffusion extracellular to periplasm
   L-glutamate [extracellular space] <=> L-glutamate [periplasm]

104. L-glutamate transport via proton symport, reversible, periplasmatic
   L-glutamate [periplasm] + H+ [periplasm] <=> L-glutamate [cytosol] + H+ [cytosol]

105. glycine betaine diffusion extracellular to periplasm
   glycine betaine [extracellular space] <=> glycine betaine [periplasm]

106. Glycine betaine transport via ABC system, periplasmatic
   ATP [cytosol] + glycine betaine [periplasm] + H2O [cytosol] => ADP [cytosol] + glycine betaine [cytosol] + H+ [cytosol] + phosphate [cytosol]

107. Glycerol diffusion extracellular to periplasm
   Glycerol [extracellular space] <=> Glycerol [periplasm]

108. Glycerol Transport via Channel, periplasmatic
   Glycerol [cytosol] <=> Glycerol [periplasm]

109. Glycine diffusion extracellular to periplasm
   Glycine [extracellular space] <=> Glycine [periplasm]

110. Glycine Reversible Transport via Proton Symport, periplasmatic
   Glycine [periplasm] + H+ [periplasm] <=> Glycine [cytosol] + H+ [cytosol]

111. Guanosine diffusion extracellular to periplasm
   Guanosine [extracellular space] <=> Guanosine [periplasm]

112. Guanosine Transport in via Proton Symport Reversible, periplasmatic
   Guanosine [periplasm] + H+ [periplasm] <=> Guanosine [cytosol] + H+ [cytosol]

113. Oxidized glutathione diffusion extracellular to periplasm
   Oxidized glutathione [extracellular space] <=> Oxidized glutathione [periplasm]

114. oxidized glutathione irreversible uniport, periplasmatic
   Oxidized glutathione [periplasm] => Oxidized glutathione [cytosol]

115. Guanine diffusion extracellular to periplasm
   Guanine [extracellular space] <=> Guanine [periplasm]

116. guanine transport in via proton symport, periplasmatic
   Guanine [periplasm] + H+ [periplasm] => Guanine [cytosol] + H+ [cytosol]

117. Water diffusion extracellular to periplasm
   H2O [extracellular space] <=> H2O [periplasm]

118. H2O Transport via Diffusion, periplasmatic
   H2O [periplasm] <=> H2O [cytosol]

119. hydrogen transport, periplasmatic
   Hydrogen [cytosol] <=> Hydrogen [periplasm]

120. Hydrogen diffusion extracellular to periplasm
   Hydrogen [extracellular space] <=> Hydrogen [periplasm]

121. Mercury (Hg+2) ABC transporter, periplasmatic
   ATP [cytosol] + H2O [cytosol] + Hg2+ [cytosol] => ADP [cytosol] + H+ [cytosol] + Hg2+ [periplasm] + phosphate [cytosol]

122. Hg2+ diffusion extracellular to periplasm
   Hg2+ [extracellular space] <=> Hg2+ [periplasm]

123. L-histidine diffusion extracellular to periplasm
   L-histidine [extracellular space] <=> L-histidine [periplasm]

124. L-histidine reversible transport via proton symport, periplasmatic
   H+ [periplasm] + L-histidine [periplasm] <=> H+ [cytosol] + L-histidine [cytosol]

125. Hypoxanthine diffusion extracellular to periplasm
   Hypoxanthine [extracellular space] <=> Hypoxanthine [periplasm]

126. Hypoxanthine Transport, periplasmatic
   Hypoxanthine [periplasm] <=> Hypoxanthine [cytosol]

127. proton diffusion extracellular to periplasm
   H+ [extracellular space] <=> H+ [periplasm]

128. L-isoleucine diffusion extracellular to periplasm
   L-isoleucine [extracellular space] <=> L-isoleucine [periplasm]

129. L-isoleucine reversible transport via proton symport, periplasmatic
   H+ [periplasm] + L-isoleucine [periplasm] <=> H+ [cytosol] + L-isoleucine [cytosol]

130. Indole diffusion extracellular to periplasm
   Indole [extracellular space] <=> Indole [periplasm]

131. Indole transport via proton symport, reversible, periplasmatic
   H+ [periplasm] + Indole [periplasm] <=> H+ [cytosol] + Indole [cytosol]

132. Inosine diffusion extracellular to periplasm
   Inosine [extracellular space] <=> Inosine [periplasm]

133. Inosine Transport in via Proton Symport, Reversible, periplasmatic
   H+ [periplasm] + Inosine [periplasm] <=> H+ [cytosol] + Inosine [cytosol]

134. Isobutyrate, 2-Methylpropanoate diffusion extracellular to periplasm
   Isobutyrate, 2-Methylpropanoate [extracellular space] <=> Isobutyrate, 2-Methylpropanoate [periplasm]

135. Isobutyrate transport via proton symport, periplasmatic
   H+ [periplasm] + Isobutyrate, 2-Methylpropanoate [periplasm] <=> H+ [cytosol] + Isobutyrate, 2-Methylpropanoate [cytosol]

136. Isocaproate diffusion extracellular to periplasm
   Isocaproate [extracellular space] <=> Isocaproate [periplasm]

137. Isocaproate transport via proton symport, periplasmatic
   H+ [periplasm] + Isocaproate [periplasm] <=> H+ [cytosol] + Isocaproate [cytosol]

138. Isovalerate, 3-Methylbutanoate diffusion extracellular to periplasm
   Isovalerate, 3-Methylbutanoate [extracellular space] <=> Isovalerate, 3-Methylbutanoate [periplasm]

139. Isovalerate transport via proton symport, periplasmatic
   H+ [periplasm] + Isovalerate, 3-Methylbutanoate [periplasm] <=> H+ [cytosol] + Isovalerate, 3-Methylbutanoate [cytosol]

140. D-lactate diffusion extracellular to periplasm
   D-lactate [extracellular space] <=> D-lactate [periplasm]

141. D-Lactate Transport via Proton Symport, periplasmatic
   H+ [periplasm] + D-lactate [periplasm] <=> H+ [cytosol] + D-lactate [cytosol]

142. L-lactate diffusion extracellular to periplasm
   L-lactate [extracellular space] <=> L-lactate [periplasm]

143. L-Lactate Reversible Transport via Proton Symport, periplasmatic
   H+ [periplasm] + L-lactate [periplasm] <=> H+ [cytosol] + L-lactate [cytosol]

144. Lactose diffusion extracellular to periplasm
   Lactose [extracellular space] <=> Lactose [periplasm]

145. lactose transport via ABC system (import), periplasmatic
   ATP [cytosol] + H2O [cytosol] + Lactose [periplasm] => ADP [cytosol] + H+ [cytosol] + Lactose [cytosol] + phosphate [cytosol]

146. L-leucine diffusion extracellular to periplasm
   L-leucine [extracellular space] <=> L-leucine [periplasm]

147. L-leucine reversible transport via proton symport, periplasmatic
   H+ [periplasm] + L-leucine [periplasm] <=> H+ [cytosol] + L-leucine [cytosol]

148. L-lysine diffusion extracellular to periplasm
   L-lysine [extracellular space] <=> L-lysine [periplasm]

149. L-lysine transport out via proton antiport reversible, periplasmatic
   H+ [periplasm] + L-lysine [cytosol] <=> H+ [cytosol] + L-lysine [periplasm]

150. Maltose diffusion extracellular to periplasm
   Maltose [extracellular space] <=> Maltose [periplasm]

151. maltose transport via ABC system, periplasmatic, EC 3.6.3.19
   ATP [cytosol] + H2O [cytosol] + Maltose [periplasm] => ADP [cytosol] + H+ [cytosol] + Maltose [cytosol] + phosphate [cytosol]

152. mannotriose (beta-1,4) diffusion extracellular to periplasm
   mannotriose (beta-1,4) [extracellular space] <=> mannotriose (beta-1,4) [periplasm]

153. mannotriose transport via ABC transporter, periplasmatic
   ATP [cytosol] + H2O [cytosol] + mannotriose (beta-1,4) [periplasm] => ADP [cytosol] + H+ [cytosol] + mannotriose (beta-1,4) [cytosol] + phosphate [cytosol]

154. D-Mannose diffusion extracellular to periplasm
   D-Mannose [extracellular space] <=> D-Mannose [periplasm]

155. mannose transport via ABC transporter, periplasmatic
   ATP [cytosol] + H2O [cytosol] + D-Mannose [periplasm] => ADP [cytosol] + H+ [cytosol] + D-Mannose [cytosol] + phosphate [cytosol]

156. L-methionine diffusion extracellular to periplasm
   L-methionine [extracellular space] <=> L-methionine [periplasm]

157. L-methionine reversible transport via proton symport, periplasmatic
   H+ [periplasm] + L-methionine [periplasm] <=> H+ [cytosol] + L-methionine [cytosol]

158. magnesium diffusion extracellular to periplasm
   magnesium [extracellular space] <=> magnesium [periplasm]

159. magnesium transport via ABC system, periplasmatic
   ATP [cytosol] + H2O [cytosol] + magnesium [periplasm] => ADP [cytosol] + H+ [cytosol] + magnesium [cytosol] + phosphate [cytosol]

160. magnesium transport in/out via permease (no H+), periplasmatic
   magnesium [cytosol] <=> magnesium [periplasm]

161. Menaquinone Secretion/ Uptake (Menaquinone 8), periplasmatic
   Menaquinone 8 [cytosol] <=> Menaquinone 8 [periplasm]

162. Menaquinone 8 diffusion extracellular to periplasm
   Menaquinone 8 [extracellular space] <=> Menaquinone 8 [periplasm]

163. Mn2+ diffusion extracellular to periplasm
   Mn2+ [extracellular space] <=> Mn2+ [periplasm]

164. manganese transport in via proton symport, periplasmatic
   H+ [periplasm] + Mn2+ [periplasm] => H+ [cytosol] + Mn2+ [cytosol]

165. Sodium diffusion extracellular to periplasm
   Sodium [extracellular space] <=> Sodium [periplasm]

166. Nicotinic acid transport by proton symport reversible, periplasmatic
   H+ [cytosol] + Nicotinate [cytosol] <=> H+ [periplasm] + Nicotinate [periplasm]

167. Nicotinate diffusion extracellular to periplasm
   Nicotinate [extracellular space] <=> Nicotinate [periplasm]

168. Sodium Proton Antiporter (H:Na Is 1:1), periplasmatic
   H+ [periplasm] + Sodium [cytosol] <=> H+ [cytosol] + Sodium [periplasm]

169. Nicotinamide transport by proton symport reversible, periplasmatic
   H+ [cytosol] + Nicotinamide [cytosol] <=> H+ [periplasm] + Nicotinamide [periplasm]

170. Nicotinamide diffusion extracellular to periplasm
   Nicotinamide [extracellular space] <=> Nicotinamide [periplasm]

171. Transport of Ammonium ion, periplasmatic
   Ammonium [periplasm] <=> Ammonium [cytosol]

172. Ammonium diffusion extracellular to periplasm
   Ammonium [extracellular space] <=> Ammonium [periplasm]

173. Nitrate diffusion extracellular to periplasm
   Nitrate [extracellular space] <=> Nitrate [periplasm]

174. nitrate transport via ABC system, periplasmatic, EC 3.6.3.26
   ATP [cytosol] + H2O [cytosol] + Nitrate [periplasm] => ADP [cytosol] + H+ [cytosol] + Nitrate [cytosol] + phosphate [cytosol]

175. O2 transport in via diffusion, periplasmatic
   O2 [periplasm] => O2 [cytosol]

176. O2 diffusion extracellular to periplasm
   O2 [extracellular space] <=> O2 [periplasm]

177. octadecanoate (n-C18:0) diffusion extracellular to periplasm
   octadecanoate (n-C18:0) [extracellular space] <=> octadecanoate (n-C18:0) [periplasm]

178. Octadecanoate transport via proton symport, periplasmatic
   H+ [periplasm] + octadecanoate (n-C18:0) [periplasm] => H+ [cytosol] + octadecanoate (n-C18:0) [cytosol]

179. Ornithine diffusion extracellular to periplasm
   Ornithine [extracellular space] <=> Ornithine [periplasm]

180. orntithine reversible transport in via proton symport, periplasmatic
   H+ [periplasm] + Ornithine [periplasm] <=> H+ [cytosol] + Ornithine [cytosol]

181. Orotate Transporter, periplasmatic
   H+ [periplasm] + Orotate [periplasm] => H+ [cytosol] + Orotate [cytosol]

182. Lead diffusion extracellular to periplasm
   Lead [extracellular space] <=> Lead [periplasm]

183. Lead (Pb+2) ABC transporter, periplasmatic
   ATP [cytosol] + H2O [cytosol] + Lead [cytosol] => ADP [cytosol] + H+ [cytosol] + Lead [periplasm] + phosphate [cytosol]

184. Protoheme diffusion extracellular to periplasm
   Protoheme [extracellular space] <=> Protoheme [periplasm]

185. Heme transport via ABC system, periplasmatic
   ATP [cytosol] + H2O [cytosol] + Protoheme [periplasm] => ADP [cytosol] + H+ [cytosol] + Protoheme [cytosol] + phosphate [cytosol]

186. L-phenylalanine diffusion extracellular to periplasm
   L-phenylalanine [extracellular space] <=> L-phenylalanine [periplasm]

187. L-phenylalanine reversible transport via proton symport, periplasmatic
   H+ [periplasm] + L-phenylalanine [periplasm] <=> H+ [cytosol] + L-phenylalanine [cytosol]

188. phosphate transport via ABC system, periplasmatic
   ATP [cytosol] + H2O [cytosol] + phosphate [periplasm] => ADP [cytosol] + H+ [cytosol] + 2 phosphate [cytosol]

189. PIt6b irreversible, periplasmatic
   H+ [periplasm] + phosphate [periplasm] => H+ [cytosol] + phosphate [cytosol]

190. PIt7ir, periplasmatic
   3 Sodium [periplasm] + phosphate [periplasm] => 3 Sodium [cytosol] + phosphate [cytosol]

191. hydrogenphosphate diffusion extracellular to periplasm
   phosphate [extracellular space] <=> phosphate [periplasm]

192. (R)-Pantothenate diffusion extracellular to periplasm
   (R)-Pantothenate [extracellular space] <=> (R)-Pantothenate [periplasm]

193. Pantothenate transport via ECF transporter, periplasmatic
   ATP [cytosol] + H2O [cytosol] + (R)-Pantothenate [periplasm] => ADP [cytosol] + H+ [cytosol] + phosphate [cytosol] + (R)-Pantothenate [cytosol]

194. Propionate transport via proton symport reversible, periplasmatic
   H+ [cytosol] + Propionate [cytosol] <=> H+ [periplasm] + Propionate [periplasm]

195. propionate diffusion extracellular to periplasm
   Propionate [extracellular space] <=> Propionate [periplasm]

196. Diphosphate export via proton symport, periplasmatic
   H+ [cytosol] + Diphosphate [cytosol] => H+ [periplasm] + Diphosphate [periplasm]

197. Diphosphate diffusion extracellular to periplasm
   Diphosphate [extracellular space] <=> Diphosphate [periplasm]

198. L-proline diffusion extracellular to periplasm
   L-proline [extracellular space] <=> L-proline [periplasm]

199. proline transporter, periplasmatic
   Sodium [periplasm] + L-proline [periplasm] <=> Sodium [cytosol] + L-proline [cytosol]

200. Putrescine diffusion extracellular to periplasm
   Putrescine [extracellular space] <=> Putrescine [periplasm]

201. Putrescine-ABC transport, periplasmatic, EC 3.6.3.31
   ATP [cytosol] + H2O [cytosol] + Putrescine [periplasm] => ADP [cytosol] + H+ [cytosol] + phosphate [cytosol] + Putrescine [cytosol]

202. Pyridoxamine diffusion extracellular to periplasm
   Pyridoxamine [extracellular space] <=> Pyridoxamine [periplasm]

203. Pyridoxamine transport via ECF transporter, periplasmatic
   ATP [cytosol] + H2O [cytosol] + Pyridoxamine [periplasm] => ADP [cytosol] + H+ [cytosol] + phosphate [cytosol] + Pyridoxamine [cytosol]

204. Pyridoxine diffusion extracellular to periplasm
   Pyridoxine [extracellular space] <=> Pyridoxine [periplasm]

205. Pyridoxine transport via ECF transporter, periplasmatic
   ATP [cytosol] + H2O [cytosol] + Pyridoxine [periplasm] => ADP [cytosol] + H+ [cytosol] + phosphate [cytosol] + Pyridoxine [cytosol]

206. Pyridoxal diffusion extracellular to periplasm
   Pyridoxal [extracellular space] <=> Pyridoxal [periplasm]

207. Pyridoxal transport via ECF transporter, periplasmatic
   ATP [cytosol] + H2O [cytosol] + Pyridoxal [periplasm] => ADP [cytosol] + H+ [cytosol] + phosphate [cytosol] + Pyridoxal [cytosol]

208. pyruvate diffusion extracellular to periplasm
   Pyruvate [extracellular space] <=> Pyruvate [periplasm]

209. Raffinose diffusion extracellular to periplasm
   Raffinose [extracellular space] <=> Raffinose [periplasm]

210. raffinose transport via ABC system (import), periplasmatic
   ATP [cytosol] + H2O [cytosol] + Raffinose [periplasm] => ADP [cytosol] + H+ [cytosol] + phosphate [cytosol] + Raffinose [cytosol]

211. Riboflavin diffusion extracellular to periplasm
   Riboflavin [extracellular space] <=> Riboflavin [periplasm]

212. riboflavin transport in via proton symport reversible, periplasmatic
   H+ [periplasm] + Riboflavin [periplasm] <=> H+ [cytosol] + Riboflavin [cytosol]

213. L-Rhamnose diffusion extracellular to periplasm
   L-Rhamnose [extracellular space] <=> L-Rhamnose [periplasm]

214. L-rhamnose transport via proton symport, periplasmatic
   H+ [periplasm] + L-Rhamnose [periplasm] <=> H+ [cytosol] + L-Rhamnose [cytosol]

215. L-serine diffusion extracellular to periplasm
   L-serine [extracellular space] <=> L-serine [periplasm]

216. L-serine reversible transport via proton symport, periplasmatic
   H+ [periplasm] + L-serine [periplasm] <=> H+ [cytosol] + L-serine [cytosol]

217. Siroheme diffusion extracellular to periplasm
   Siroheme [extracellular space] <=> Siroheme [periplasm]

218. Siroheme transport via ABC system, periplasmatic
   ATP [cytosol] + H2O [cytosol] + Siroheme [periplasm] => ADP [cytosol] + H+ [cytosol] + phosphate [cytosol] + Siroheme [cytosol]

219. sulfate diffusion extracellular to periplasm
   sulfate [extracellular space] <=> sulfate [periplasm]

220. sulfate transport in via proton symport, periplasmatic
   H+ [periplasm] + sulfate [periplasm] <=> H+ [cytosol] + sulfate [cytosol]

221. Spermidine diffusion extracellular to periplasm
   Spermidine [extracellular space] <=> Spermidine [periplasm]

222. spermidine transport via ABC system, periplasmatic, EC 3.6.3.31
   ATP [cytosol] + H2O [cytosol] + Spermidine [periplasm] => ADP [cytosol] + H+ [cytosol] + phosphate [cytosol] + Spermidine [cytosol]

223. Stachyose diffusion extracellular to periplasm
   Stachyose [extracellular space] <=> Stachyose [periplasm]

224. stachyose transport via ABC system (import), periplasmatic
   ATP [cytosol] + H2O [cytosol] + Stachyose [periplasm] => ADP [cytosol] + H+ [cytosol] + phosphate [cytosol] + Stachyose [cytosol]

225. Succinate diffusion extracellular to periplasm
   Succinate [extracellular space] <=> Succinate [periplasm]

226. succinate transport via proton symport, periplasmatic
   H+ [periplasm] + Succinate [periplasm] <=> H+ [cytosol] + Succinate [cytosol]

227. Sucrose diffusion extracellular to periplasm
   Sucrose [extracellular space] <=> Sucrose [periplasm]

228. sucrose transport in via proton symport, periplasmatic
   H+ [periplasm] + Sucrose [periplasm] => H+ [cytosol] + Sucrose [cytosol]

229. Thiamin diffusion extracellular to periplasm
   Thiamin [extracellular space] <=> Thiamin [periplasm]

230. thiamine transport via ABC system, periplasmatic
   ATP [cytosol] + H2O [cytosol] + Thiamin [periplasm] => ADP [cytosol] + H+ [cytosol] + phosphate [cytosol] + Thiamin [cytosol]

231. L-threonine diffusion extracellular to periplasm
   L-threonine [extracellular space] <=> L-threonine [periplasm]

232. L-threonine reversible transport via proton symport, periplasmatic
   H+ [periplasm] + L-threonine [periplasm] <=> H+ [cytosol] + L-threonine [cytosol]

233. Thymidine diffusion extracellular to periplasm
   Thymidine [extracellular space] <=> Thymidine [periplasm]

234. Thymidine Transport in via Proton Symport Reversible, periplasmatic
   H+ [periplasm] + Thymidine [periplasm] <=> H+ [cytosol] + Thymidine [cytosol]

235. L-tryptophan diffusion extracellular to periplasm
   L-tryptophan [extracellular space] <=> L-tryptophan [periplasm]

236. L-tryptophan reversible transport via proton symport, periplasmatic
   H+ [periplasm] + L-tryptophan [periplasm] <=> H+ [cytosol] + L-tryptophan [cytosol]

237. thiosulfate(2-) diffusion extracellular to periplasm
   thiosulfate(2-) [extracellular space] <=> thiosulfate(2-) [periplasm]

238. thiosulfate transport via ABC system, periplasmatic, EC 3.6.3.25
   ATP [cytosol] + H2O [cytosol] + thiosulfate(2-) [periplasm] => ADP [cytosol] + H+ [cytosol] + phosphate [cytosol] + thiosulfate(2-) [cytosol]

239. tetradecanoate (n-C14:0) diffusion extracellular to periplasm
   tetradecanoate (n-C14:0) [extracellular space] <=> tetradecanoate (n-C14:0) [periplasm]

240. Tetradecanoate transport via proton symport, periplasmatic
   H+ [periplasm] + tetradecanoate (n-C14:0) [periplasm] => H+ [cytosol] + tetradecanoate (n-C14:0) [cytosol]

241. L-tyrosine diffusion extracellular to periplasm
   L-tyrosine [extracellular space] <=> L-tyrosine [periplasm]

242. L-tyrosine reversible transport via proton symport, periplasmatic
   H+ [periplasm] + L-tyrosine [periplasm] <=> H+ [cytosol] + L-tyrosine [cytosol]

243. uracil diffusion extracellular to periplasm
   uracil [extracellular space] <=> uracil [periplasm]

244. uracil transport in via proton symport, periplasmatic
   H+ [periplasm] + uracil [periplasm] => H+ [cytosol] + uracil [cytosol]

245. Urea diffusion extracellular to periplasm
   Urea [extracellular space] <=> Urea [periplasm]

246. Urea Transport via Facilitate Diffusion, periplasmatic
   Urea [periplasm] <=> Urea [cytosol]

247. Uridine diffusion extracellular to periplasm
   Uridine [extracellular space] <=> Uridine [periplasm]

248. Uridine Transport in via Proton Symport Reversible, periplasmatic
   H+ [periplasm] + Uridine [periplasm] <=> H+ [cytosol] + Uridine [cytosol]

249. L-valine diffusion extracellular to periplasm
   L-valine [extracellular space] <=> L-valine [periplasm]

250. L-valine reversible transport via proton symport, periplasmatic
   H+ [periplasm] + L-valine [periplasm] <=> H+ [cytosol] + L-valine [cytosol]

251. Xanthine diffusion extracellular to periplasm
   Xanthine [extracellular space] <=> Xanthine [periplasm]

252. xanthine transport in via proton symport, periplasmatic
   H+ [periplasm] + Xanthine [periplasm] => H+ [cytosol] + Xanthine [cytosol]

253. aldehydo-D-xylose diffusion extracellular to periplasm
   aldehydo-D-xylose [extracellular space] <=> aldehydo-D-xylose [periplasm]

254. D-xylose transport via ABC system, periplasmatic
   ATP [cytosol] + H2O [cytosol] + aldehydo-D-xylose [periplasm] => ADP [cytosol] + H+ [cytosol] + phosphate [cytosol] + aldehydo-D-xylose [cytosol]

255. D-Xylose Reversible Transport, periplasmatic
   aldehydo-D-xylose [periplasm] <=> aldehydo-D-xylose [cytosol]

256. Diffusion, periplasmatic
   Pyridoxal 5-phosphate [periplasm] <=> Pyridoxal 5-phosphate [cytosol]